One subsystem of EMBL GEMs Gemmata obscuriglobus UQM 2246, a genome-scale metabolic model of Gemmata obscuriglobus UQM 2246: 12 reactions and 13 genes.
The model file names no subsystems; reactions are grouped by the subsystem or pathway that their identifiers have in BiGG, VMH, KEGG or MetaCyc, so a group may be only a fragment of its pathway.

- D-Glucose 6-phosphate + NADP+ <=> 6-phospho-D-glucono-1,5-lactone + H+ + NADPH in the cytosol. Glucose 6-phosphate dehydrogenase (EC 1.1.1.49), encoded by WP_010046742.1.
- 6-phospho-D-glucono-1,5-lactone + H2O => 6-Phospho-D-gluconate + H+ in the cytosol. 6-phosphogluconolactonase (EC 3.1.1.31), encoded by WP_010047556.1 or WP_010048686.1.
- 6-Phospho-D-gluconate => 2-Dehydro-3-deoxy-D-gluconate 6-phosphate + H2O in the cytosol. 6-phosphogluconate dehydratase (EC 4.2.1.12), encoded by WP_010046907.1.
- 2-Dehydro-3-deoxy-D-gluconate 6-phosphate => Glyceraldehyde 3-phosphate + Pyruvate in the cytosol. 2-dehydro-3-deoxy-phosphogluconate aldolase (EC 4.1.2.55), encoded by WP_010039150.1.
- Glyceraldehyde 3-phosphate + Sedoheptulose 7-phosphate <=> D-Erythrose 4-phosphate + D-Fructose 6-phosphate in the cytosol. Transaldolase (EC 2.2.1.2), encoded by WP_010048103.1 or WP_010048325.1.
- D-Erythrose 4-phosphate + D-Xylulose 5-phosphate <=> D-Fructose 6-phosphate + Glyceraldehyde 3-phosphate in the cytosol. Transketolase (EC 2.2.1.1), encoded by WP_010050531.1.
- Alpha-D-Ribose 5-phosphate + D-Xylulose 5-phosphate <=> Glyceraldehyde 3-phosphate + Sedoheptulose 7-phosphate in the cytosol. Transketolase (EC 2.2.1.1), encoded by WP_010050531.1.
- 6-Phospho-D-gluconate + NADP+ => CO2 + NADPH + D-Ribulose 5-phosphate in the cytosol. Phosphogluconate dehydrogenase (EC 1.1.1.44), encoded by WP_010044592.1.
- D-Ribulose 5-phosphate <=> D-Xylulose 5-phosphate in the cytosol. Ribulose 5-phosphate 3-epimerase (EC 5.1.3.1), encoded by WP_010045981.1.
- Alpha-D-Ribose 5-phosphate <=> D-Ribulose 5-phosphate in the cytosol. Ribose-5-phosphate isomerase (EC 5.3.1.6), encoded by WP_010040672.1 or WP_010043173.1.
- D-Glucose 6-phosphate <=> Beta D glucose 6 phosphate in the cytosol. Glucose 6 phosphate isomerase (EC 5.3.1.9), encoded by WP_010040011.1.
- NADP+ + Beta D glucose 6 phosphate => 6-phospho-D-glucono-1,5-lactone + H+ + NADPH in the cytosol. Beta-D-Glucose-6-phosphate NADP+ 1-oxoreductase (EC 1.1.1.49), encoded by WP_010046742.1.

Genes: WP_010039150.1, WP_010046907.1, WP_010046742.1, WP_010040011.1, WP_010044592.1, WP_010047556.1, WP_010048686.1, WP_010045981.1, WP_010040672.1, WP_010043173.1, WP_010048103.1, WP_010048325.1, WP_010050531.1

Subsystem: Pentose phosphate pathway